Fatty acid beta-oxidation in Staphylococcus aureus subsp. aureus USA300

Class: Lipid metabolism. Proteins placed by automatic annotation (unreviewed entries).

Member: 3-hydroxyacyl-CoA dehydrogenase (EC 1.1.1.35). Genes: SAUSA300_0226 (A0A0H2XFB6)
  a (3S)-3-hydroxyacyl-CoA + NAD(+) = a 3-oxoacyl-CoA + NADH + H(+) [RHEA:22432]
